Steroid biosynthesis in Rhynochetos jubatus

Class: Lipid metabolism. Proteins placed by automatic annotation (unreviewed entries).

Other members. Genes: Cyp17a1 (RHYJUB_R03856, A0A7K6RYA0)
